N(7)-methylguanine-tRNA biosynthesis in Streptomyces asoensis

Class: tRNA modification. Proteins placed by automatic annotation (unreviewed entries).

Member: tRNA (guanine(46)-N(7))-methyltransferase (EC 2.1.1.33). Genes: trmB (G9272_21695, A0A6M4WRN9)
  guanosine(46) in tRNA + S-adenosyl-L-methionine = N(7)-methylguanosine(46) in tRNA + S-adenosyl-L-homocysteine [RHEA:42708]
